Organism: Corallococcus coralloides DSM 2259. Proteins placed by automatic annotation (unreviewed entries).

Member: glucosamine-1-phosphate N-acetyltransferase (EC 2.3.1.157); UDP-N-acetylglucosamine diphosphorylase (EC 2.7.7.23). Genes: glmU (COCOR_01271, H8MS20)
  alpha-D-glucosamine 1-phosphate + acetyl-CoA = N-acetyl-alpha-D-glucosamine 1-phosphate + CoA + H(+) [RHEA:13725]
  N-acetyl-alpha-D-glucosamine 1-phosphate + UTP + H(+) = UDP-N-acetyl-alpha-D-glucosamine + diphosphate [RHEA:13509]
Member: UDP-3-O-(3-hydroxymyristoyl)glucosamine N-acyltransferase (EC 2.3.1.191). Genes: lpxD (COCOR_02669, H8MTX8)
  a UDP-3-O-[(3R)-3-hydroxyacyl]-alpha-D-glucosamine + a (3R)-hydroxyacyl-[ACP] = a UDP-2-N,3-O-bis[(3R)-3-hydroxyacyl]-alpha-D-glucosamine + holo-[ACP] + H(+) [RHEA:53836]
Member: lipid-A-disaccharide synthase (EC 2.4.1.182). Genes: lpxB (COCOR_02677, H8MTY6)
  a lipid X + a UDP-2-N,3-O-bis[(3R)-3-hydroxyacyl]-alpha-D-glucosamine = a lipid A disaccharide + UDP + H(+) [RHEA:67828]

Pathway: LPS lipid A biosynthesis (bacterial outer membrane biogenesis) in Corallococcus coralloides DSM 2259.
